Organism: Cellulosimicrobium funkei. Proteins placed by automatic annotation (unreviewed entries).

Sub-pathway: menaquinol from 1,4-dihydroxy-2-naphthoate
Step 1 of 2: 1,4-dihydroxy-2-naphthoate polyprenyltransferase (EC 2.5.1.74). Genes: menA (SAMN05518682_0093, A0A1N6N3T5)
  an all-trans-polyprenyl diphosphate + 1,4-dihydroxy-2-naphthoate + H(+) = a 2-demethylmenaquinol + CO2 + diphosphate [RHEA:26478]
Step 2 of 2: demethylmenaquinone methyltransferase (EC 2.1.1.163). Genes: menG (SAMN05518682_0080, A0A1N6N3D9)
  a 2-demethylmenaquinol + S-adenosyl-L-methionine = a menaquinol + S-adenosyl-L-homocysteine + H(+) [RHEA:42640]

Not placed at a step:
Member: o-succinylbenzoate synthase (EC 4.2.1.113). Genes: menC (SAMN05518682_0084, A0A1N6N3K3)
  (1R,6R)-6-hydroxy-2-succinyl-cyclohexa-2,4-diene-1-carboxylate = 2-succinylbenzoate + H2O [RHEA:10196]
Member: 2-succinyl-5-enolpyruvyl-6-hydroxy-3-cyclohexene-1-carboxylic-acid synthase (EC 2.2.1.9). Genes: menD (SAMN05518682_0083, A0A1N6N3K7)
  isochorismate + 2-oxoglutarate + H(+) = 5-enolpyruvoyl-6-hydroxy-2-succinyl-cyclohex-3-ene-1-carboxylate + CO2 [RHEA:25593]
Member: 1,4-dihydroxy-2-naphthoyl-CoA synthase (EC 4.1.3.36). Genes: menB (SAMN05518682_0089, A0A1N6N3M1)
  2-succinylbenzoyl-CoA + H(+) = 1,4-dihydroxy-2-naphthoyl-CoA + H2O [RHEA:26562]

Pathway: menaquinone biosynthesis (quinol/quinone metabolism) in Cellulosimicrobium funkei.
